Acetoin degradation in Kribbella italica

Class: Ketone degradation. Proteins placed by automatic annotation (unreviewed entries).

Other members. Genes: HDA39_005208 (A0A7W9JA82)
